AGORA2 Escherichia hermannii NBRC 105704, a genome-scale metabolic model of Escherichia hermannii NBRC 105704: subsystems with one or two reactions

Benzoate degradation
1. 4-oxalocrotonate tautomerase, EC 5.3.2.6
   2-Hydroxymuconate <-> 4-Oxalocrotonate  (cytosol)
   Genes: g.24323.CDS.3770

Aminobenzoate degradation
1. 4 hydroxybenzoate carboxy lyase phenol forming
   4-hydroxybenzoate + H+ <-> CO2 + Phenol  (cytosol)
   Genes: g.24323.CDS.1181

Biosynthesis of siderophore group nonribosomal peptides
1. isochorismatase, EC 3.3.2.1
   H2O + Isochorismate -> 2,3-Dihydro-2,3-dihydroxybenzoate + Pyruvate  (cytosol)
   Genes: g.24323.CDS.2956 or g.24323.CDS.1989
2. 2,3-dihydro-2,3-dihydroxybenzoate dehydrogenase, EC 1.3.1.28
   2,3-Dihydro-2,3-dihydroxybenzoate + NAD+ <-> 2,3-Dihydroxybenzoate + H+ + NADH  (cytosol)
   Genes: g.24323.CDS.2620

Nucleotide sugar metabolism
1. Glucose-1-Phosphate Thymidylyltransferase, EC 2.7.7.24
   dTTP + D-Glucose 1-phosphate + H+ -> dTDP-glucose(2-) + Diphosphate  (cytosol)
   Genes: g.24323.CDS.3745
2. DTDPglucose 4, 6-Dehydratase, EC 4.2.1.46
   dTDP-glucose(2-) -> dTDP-4-dehydro-6-deoxy-alpha-D-glucose(2-) + H2O  (cytosol)
   Genes: g.24323.CDS.3579 or g.24323.CDS.3697

Heparan sulfate degradation
1. B-galactosidase (Lactulose)
   H2O + Lactulose -> D-Fructose + D-Galactose  (cytosol)
   Genes: 1115512.3.2371_12.peg

Plant polysaccharide degradation
1. a-galactosidase (melibiose), EC 3.2.1.22
   H2O + Melibiose -> D-Galactose + D-glucose  (cytosol)

tRNA Charging
1. glutamyl-tRNA reductase, EC 1.2.1.70
   L-Glutamyl-tRNA(Glu) + H+ + NADPH -> L-Glutamate 1-semialdehyde + NADP+ + tRNA (Glu)  (cytosol)
   Genes: g.24323.CDS.3012
2. Glutamyl-tRNA synthetase, EC 6.1.1.17
   ATP + L-glutamate + tRNA (Glu) -> AMP + L-Glutamyl-tRNA(Glu) + Diphosphate  (cytosol)
   Genes: g.24323.CDS.623

Miscellaneous
1. Carboxylic Acid Dissociation, EC 4.2.1.1
   CO2 + H2O <-> H+ + Bicarbonate  (cytosol)
   Genes: g.24323.CDS.2072 or g.24323.CDS.3001
2. Peroxidase (Multiple Substrates), EC 1.11.1.21, 1.11.1.6, 1.11.1.7
   Hydrogen peroxide + methanol -> formaldehyde + 2 H2O  (cytosol)
   Genes: g.24323.CDS.279 or g.24323.CDS.268

Squalene and cholesterol synthesis
1. Isopentenyl-Diphosphate D-Isomerase, EC 5.3.3.2
   Isopentenyl diphosphate <-> Dimethylallyl diphosphate  (cytosol)
   Genes: g.24323.CDS.3380
2. Mevalonate Kinase (ATP) Cytosol
   ATP + (R)-mevalonate -> (R)-5-phosphonatomevalonate(3-) + ADP + H+  (cytosol)
   Genes: g.24323.CDS.2811 or g.24323.CDS.2611

O-glycan degradation
1. Sialidase, Cytosol (Neu2)
   GT1b + H2O -> N-acetylneuraminate + GD1b  (cytosol)
   Genes: g.24323.CDS.97

CoA catabolism
1. (R)-Pantetheine Amidohydrolase, EC 3.5.1.92
   H2O + pantetheine -> cysteaminium + (R)-Pantothenate  (cytosol)
   Genes: g.24323.CDS.245
2. ATP:Pantothenate 4-Phosphotransferase, EC 2.7.1.33
   N-[(R)-pantothenoyl]-L-cysteinate + ATP <-> N-((R)-4-Phosphopantothenoyl)-L-cysteine + ADP + H+  (cytosol)
   Genes: g.24323.CDS.4097 or g.24323.CDS.1755

Oxidative phosphorylation
1. Inorganic Diphosphatase, EC 3.6.1.1
   H2O + Diphosphate -> H+ + 2 phosphate  (cytosol)
   Genes: g.24323.CDS.1881

Vitamin A metabolism
1. Retinol Dehydrogenase (All-Trans), EC 1.1.1.1, 1.1.1.105
   NAD+ + All-trans-Retinol <-> H+ + NADH + All-trans-Retinal  (cytosol)
   Genes: g.24323.CDS.3905 or g.24323.CDS.1301 or g.24323.CDS.1253 or g.24323.CDS.3192 or g.24323.CDS.2060 or g.24323.CDS.2109

Lipoate metabolism
1. RE1944, EC 2.3.1.65
   ATP + Lipoate <-> lipoyl-AMP(1-) + Diphosphate  (cytosol)
   Genes: g.24323.CDS.3224 or g.24323.CDS.3357 or g.24323.CDS.3489

Carbon fixation in photosynthetic organisms
1. Sedoheptulose 1,7-bisphosphate 1-phosphohydrolase
   H2O + Sedoheptulose 1,7-bisphosphate -> phosphate + Sedoheptulose 7-phosphate  (cytosol)
   Genes: g.24323.CDS.1452

Selenoamino acid metabolism
1. Se-Adenosylselenohomocysteine Hydrolase, EC 3.3.1.1
   H2O + Se-Adenosylselenohomocysteine -> Adenosine + Selenohomocysteine  (cytosol)
   Genes: g.24323.CDS.1989
2. Selenophosphate Synthase, EC 2.7.9.3
   ATP + H2O + Selenide -> AMP + phosphate + Selenophosphate  (cytosol)
   Genes: g.24323.CDS.620

Naphthalene degradation
1. Acetyl-CoA:acetoacetyl-CoA transferase, alpha subunit (EC 2.8.3.8), EC 2.8.3.-
   Naphthyl-2-methyl-succinic acid + Succinyl-CoA <-> Naphthyl-2-methyl-succinyl-CoA + Succinate  (cytosol)
   Genes: g.24323.CDS.506 and g.24323.CDS.356

Bile acid synthesis
1. Alcohol Dehydrogenase Bile Acid Biosynthesis
   NAD+ + 5beta-cholestane-3alpha,7alpha,26-triol <-> H+ + NADH + 3alpha,7alpha-dihydroxy-5beta-cholestan-26-al  (cytosol)
   Genes: g.24323.CDS.3905 or g.24323.CDS.1301 or g.24323.CDS.1253 or g.24323.CDS.3192 or g.24323.CDS.2060 or g.24323.CDS.2109